Organism: Neisseria meningitidis MC58, genome GCF_000008805.1 (Betaproteobacteria); 5 of 10 orthologous groups of one pathway present.

- ThrA, Homoserine dehydrogenase (COG0460; EC 1.1.1.3): NMB_RS06380 (WP_002222431.1, 435 aa)
  (1) L-homoserine + NAD(+) = L-aspartate 4-semialdehyde + NADH + H(+). (2) L-homoserine + NADP(+) = L-aspartate 4-semialdehyde + NADPH + H(+)
- MetC, Cystathionine gamma-synthase (COG0626; EC 2.5.1.48): NMB_RS04160 (WP_002219510.1, 385 aa), NMB_RS08390 (WP_002231905.1, 389 aa)
  O-succinyl-L-homoserine + L-cysteine = L,L-cystathionine + succinate + H(+)
- MET2, Homoserine O-acetyltransferase (COG2021; EC 2.3.1.31): NMB_RS04875 (WP_002225323.1, 379 aa)
  L-homoserine + acetyl-CoA = O-acetyl-L-homoserine + CoA
- MetE, Methionine synthase II (cobalamin-independent) (COG0620; EC 2.1.1.14): NMB_RS04900 (WP_002223856.1, 758 aa)
  5-methyltetrahydropteroyltri-L-glutamate + L-homocysteine = tetrahydropteroyltri-L-glutamate + L-methionine
- MetK, S-adenosylmethionine synthetase (COG0192; EC 2.5.1.6): NMB_RS09395 (WP_002225644.1, 389 aa)
  L-methionine + ATP + H2O = S-adenosyl-L-methionine + phosphate + diphosphate
Not found in this genome: MetA (COG1897), MET17 (COG2873), MetH1 (COG0646), MetH2 (COG1410), MetK2 (COG1812)

Pathway or system: Methionine biosynthesis.
